Pathway: Nicotinate and nicotinamide metabolism - Collimonas arenae
KEGG pathway care00760
Organism: Collimonas arenae (Prokaryotes > Bacteria > Betaproteobacteria > Collimonas)
Derived from the reference map by orthology, which does not show that the pathway is active here.
Class: Metabolism > Metabolism of cofactors and vitamins

[NAD biosynthesis, aspartate => quinolinate => NAD (module M00115, complete in this genome)]
1) L-Aspartate => Iminoaspartate. L-Aspartate + Oxygen <=> Iminoaspartate + Hydrogen peroxide (R00481, EC 1.4.3.16). Catalysed by L-aspartate oxidase: LT85_3379. Alternatively: L-Aspartate + NAD+ <=> Iminoaspartate + NADH + H+ (R07410, EC 1.4.1.21). Catalysed by aspartate dehydrogenase: LT85_0538. Alternatively: L-Aspartate + NADP+ <=> Iminoaspartate + NADPH + H+ (R07407, EC 1.4.1.21). Catalysed by aspartate dehydrogenase: LT85_0538.
2) Iminoaspartate => Quinolinate. Quinolinate + 2 H2O + Orthophosphate <=> Iminoaspartate + Glycerone phosphate (R04292, EC 2.5.1.72). Catalysed by quinolinate synthase: LT85_3385.
3) Quinolinate => Nicotinate D-ribonucleotide. Nicotinate D-ribonucleotide + Diphosphate + CO2 <=> Quinolinate + 5-Phospho-alpha-D-ribose 1-diphosphate (R03348, EC 2.4.2.19). Catalysed by nicotinate-nucleotide pyrophosphorylase (carboxylating): LT85_3384.
4) Nicotinate D-ribonucleotide <=> Deamino-NAD+. ATP + Nicotinate D-ribonucleotide <=> Diphosphate + Deamino-NAD+ (R03005, EC 2.7.7.18). Catalysed by nicotinate-nucleotide adenylyltransferase: LT85_1192.
5) Deamino-NAD+ => NAD+. ATP + Deamino-NAD+ + L-Glutamine + H2O <=> AMP + Diphosphate + NAD+ + L-Glutamate (R00257, EC 6.3.5.1). Catalysed by NAD+ synthase (glutamine-hydrolysing): LT85_1886.

[Further reactions]
- Succinate semialdehyde => Succinate. Succinate semialdehyde + NAD+ + H2O <=> Succinate + NADH + H+ (R00713, EC 1.2.1.16). Catalysed by succinate-semialdehyde dehydrogenase / glutarate-semialdehyde dehydrogenase: LT85_4935, LT85_1431.
- Succinate semialdehyde => Succinate. Succinate semialdehyde + NADP+ + H2O <=> Succinate + NADPH + H+ (R00714, EC 1.2.1.16, 1.2.1.79). Catalysed by succinate-semialdehyde dehydrogenase / glutarate-semialdehyde dehydrogenase: LT85_4935, LT85_1431.
- Nicotinate D-ribonucleotide <=> Nicotinate. Nicotinate D-ribonucleotide + Diphosphate + ADP + Orthophosphate <=> Nicotinate + 5-Phospho-alpha-D-ribose 1-diphosphate + ATP + H2O + H+ (R01724, EC 6.3.4.21). Catalysed by nicotinate phosphoribosyltransferase: LT85_1510.
- Nicotinate D-ribonucleotide => Nicotinate D-ribonucleoside. Nicotinate D-ribonucleotide + H2O <=> Nicotinate D-ribonucleoside + Orthophosphate (R03346, EC 3.1.3.5). Catalysed by 5'-nucleotidase: LT85_4648, LT85_0942; 5'/3'-nucleotidase: surE (LT85_2715).
- Nicotinamide D-ribonucleotide <=> NAD+. ATP + Nicotinamide D-ribonucleotide <=> Diphosphate + NAD+ (R00137, EC 2.7.7.18). Catalysed by nicotinate-nucleotide adenylyltransferase: LT85_1192.
- NAD+ => NADP+. ATP + NAD+ <=> ADP + NADP+ (R00104, EC 2.7.1.23). Catalysed by NAD+ kinase: LT85_4399.
- NAD+ <=> NADP+. NADPH + NAD+ + H+ <=> NADP+ + NADH + H+ (R13176, EC 7.1.1.1). Catalysed by proton-translocating NAD(P)+ transhydrogenase subunit alpha: LT85_4149, LT85_4151; proton-translocating NAD(P)+ transhydrogenase subunit beta: LT85_4148.
- Nicotinamide D-ribonucleotide => Nicotinate D-ribonucleotide. Nicotinamide D-ribonucleotide + H2O <=> Nicotinate D-ribonucleotide + Ammonia (R02322, EC 3.5.1.42). Catalysed by nicotinamide-nucleotide amidase: C-terminal domain of CinA type S (LT85_4237).
- Nicotinamide D-ribonucleotide => Nicotinamide-beta-riboside. Nicotinamide D-ribonucleotide + H2O <=> Nicotinamide-beta-riboside + Orthophosphate (R02323, EC 3.1.3.5). Catalysed by 5'-nucleotidase: LT85_4648, LT85_0942; 5'/3'-nucleotidase: surE.

[Modules complete in this genome]
- NAD biosynthesis, aspartate => quinolinate => NAD (M00115)
